# Cellular respiration > oxidative phosphorylation > cytochrome c reductase complex > peptidase component MPP heterodimer > subunit beta

Organism: Salvia bowleyana
Source: MapMan bin assignment (PLAZA 5.0)

Genes assigned to this bin (1):
- SalBow1G0252

Identifier: 2.4.3.3.2
Parent bin: Cellular respiration > oxidative phosphorylation > cytochrome c reductase complex > peptidase component MPP heterodimer
